MapMan bin: RNA processing > RNA surveillance > exosome complex > associated co-factor activities > SUPERKILLER (SKI) regulation complex > component SKI3
Species: Chenopodium quinoa
Database: MapMan bin assignment (PLAZA 5.0)
Identifier: 16.4.1.2.6.2
Parent bin: RNA processing > RNA surveillance > exosome complex > associated co-factor activities > SUPERKILLER (SKI) regulation complex

Genes assigned to this bin (2):
- AUR62035192
- LOC110699110 (tetratricopeptide repeat protein SKI3-like)
